Organism: Croceibacter atlanticus HTCC2559, genome GCF_000196315.1 (Bacteroidota); 1 of 24 orthologous groups of one pathway present.

- PduO, Cob(II)alamin adenosyltransferase (COG2096; EC 2.5.1.17): CA2559_RS08990 (WP_013187563.1, 190 aa)
  (1) 2 cob(II)alamin + reduced [electron-transfer flavoprotein] + 2 ATP = 2 adenosylcob(III)alamin + 2 triphosphate + oxidized [electron-transfer flavoprotein] + 3 H(+). (2) 2 cob(II)yrinate a,c diamide + reduced [electron-transfer flavoprotein] + 2 ATP = 2 adenosylcob(III)yrinate a,c-diamide + 2 triphosphate + oxidized [electron-transfer flavoprotein] + 3 H(+)
Not found in this genome: CysG (COG0007), CobF (COG2243), CobJ (COG1010), CobM (COG2875), CobK (COG2099), CobL (COG2241), CobL (COG2242), CobH (COG2082), CobB (COG1797), CobN (COG1429), CobT2 (COG4547), BtuR (COG2109), CobQ (COG1492), CbiB (COG1270), CobY (COG2266), CobU (COG2087), CobS (COG0368), CbiK (COG4822), SirB (COG2138), CbiG (COG2073), CbiD (COG1903), CobT (COG2038), CbiZ (COG1865)

Pathway or system: Cobalamine/B12 biosynthesis.
